Organism: Panicum hallii
Source: MapMan bin assignment (PLAZA 5.0)

Lectin (1):
Pahal.7G133800

Lectin (4):
Pahal.3G221500, Pahal.5G059000, Pahal.9G022400, Pahal.3G217600

MapMan bin: Protein homeostasis > protein quality control > ER Quality Control (ERQC) machinery > calnexin/calreticulin chaperone system > CNX-CRT cycle
Identifier: 19.1.1.1.1
Parent bin: Protein homeostasis > protein quality control > ER Quality Control (ERQC) machinery > calnexin/calreticulin chaperone system
Child terms with annotated genes: Protein homeostasis > protein quality control > ER Quality Control (ERQC) machinery > calnexin/calreticulin chaperone system > CNX-CRT cycle > lectin chaperone (CNX) (1); Protein homeostasis > protein quality control > ER Quality Control (ERQC) machinery > calnexin/calreticulin chaperone system > CNX-CRT cycle > lectin chaperone (CRT) (4)
